Organism: Limnochorda pilosa. Proteins placed by automatic annotation (unreviewed entries).

Sub-pathway: phenylpyruvate from prephenate
Step 1 of 1: prephenate dehydratase (EC 4.2.1.51). Genes: pheA (LIP_3634, A0A0K2SR04)
  prephenate + H(+) = 3-phenylpyruvate + CO2 + H2O [RHEA:21648]

Pathway: L-phenylalanine biosynthesis (amino-acid biosynthesis) in Limnochorda pilosa.
